Multi-process regulation > calcium-dependent signalling
Helianthus annuus, MapMan bin assignment (PLAZA 5.0)

Identifier: 27.7
Parent bin: Multi-process regulation
Child terms with annotated genes: Multi-process regulation > calcium-dependent signalling > calcium sensor (CaM) (7); Multi-process regulation > calcium-dependent signalling > calcium sensor (CML) (109); Multi-process regulation > calcium-dependent signalling > SnRK2-interacting calcium sensor activities (6); Multi-process regulation > calcium-dependent signalling > calcium sensor and kinase (CPK) (46); Multi-process regulation > calcium-dependent signalling > calcium sensor and kinase (CCaMK) (1); Multi-process regulation > calcium-dependent signalling > CBL-CIPK calcium sensor and kinase complex (48)

Multi-process regulation > calcium-dependent signalling > calcium sensor (CaM) (7):
HanXRQChr04g0125571, HanXRQChr05g0134471, HanXRQChr14g0432121, HanXRQChr10g0292591, HanXRQChr03g0090751, HanXRQChr12g0381251, HanXRQChr13g0418881

Multi-process regulation > calcium-dependent signalling > calcium sensor (CML) (109):
- HanXRQChr01g0000351
- HanXRQChr01g0008321
- HanXRQChr01g0009091
- HanXRQChr01g0009251
- HanXRQChr01g0009261
- HanXRQChr01g0013261
- HanXRQChr01g0017321
- HanXRQChr01g0017851
- HanXRQChr01g0022271
- HanXRQChr01g0025061
- HanXRQChr01g0025841
- HanXRQChr01g0026201
- HanXRQChr02g0037411
- HanXRQChr02g0043151
- HanXRQChr02g0052311
- HanXRQChr02g0052911
- HanXRQChr02g0058901
- HanXRQChr03g0089221
- HanXRQChr03g0090321
- HanXRQChr03g0090751
- HanXRQChr04g0096001
- HanXRQChr04g0125571
- HanXRQChr05g0134341
- HanXRQChr05g0134471
- HanXRQChr05g0142361
- HanXRQChr05g0146201
- HanXRQChr05g0160151
- HanXRQChr06g0182521
- HanXRQChr07g0188721
- HanXRQChr07g0190531
- HanXRQChr07g0193541
- HanXRQChr07g0194401
- HanXRQChr07g0196521
- HanXRQChr07g0196621
- HanXRQChr07g0199331
- HanXRQChr07g0204321
- HanXRQChr08g0207641
- HanXRQChr08g0212471
- HanXRQChr08g0223571
- HanXRQChr08g0231841
- HanXRQChr08g0232081
- HanXRQChr08g0233411
- HanXRQChr09g0245721
- HanXRQChr09g0257531
- HanXRQChr09g0260351
- HanXRQChr09g0262211
- HanXRQChr09g0265091
- HanXRQChr09g0271221
- HanXRQChr10g0281871
- HanXRQChr10g0286731
- HanXRQChr10g0292591
- HanXRQChr10g0292811
- HanXRQChr10g0312931
- HanXRQChr10g0315801
- HanXRQChr11g0321571
- HanXRQChr11g0324291
- HanXRQChr11g0337221
- HanXRQChr11g0337231
- HanXRQChr11g0347711
- HanXRQChr12g0356661
- HanXRQChr12g0362211
- HanXRQChr12g0362661
- HanXRQChr12g0366731
- HanXRQChr12g0372341
- HanXRQChr12g0372361
- HanXRQChr12g0375651
- HanXRQChr12g0381251
- HanXRQChr13g0386781
- HanXRQChr13g0392961
- HanXRQChr13g0395791
- HanXRQChr13g0395961
- HanXRQChr13g0397061
- HanXRQChr13g0415131
- HanXRQChr13g0418881
- HanXRQChr14g0432121
- HanXRQChr14g0432211
- HanXRQChr14g0434241
- HanXRQChr14g0440341
- HanXRQChr14g0442861
- HanXRQChr14g0446781
- HanXRQChr14g0449811
- HanXRQChr14g0461701
- HanXRQChr15g0464081
- HanXRQChr15g0464591
- HanXRQChr15g0470631
- HanXRQChr15g0473221
- HanXRQChr15g0474941
- HanXRQChr15g0475431
- HanXRQChr15g0476751
- HanXRQChr15g0477721
- HanXRQChr15g0486921
- HanXRQChr16g0497881
- HanXRQChr16g0501291
- HanXRQChr16g0501611
- HanXRQChr16g0502031
- HanXRQChr16g0503101
- HanXRQChr16g0503291
- HanXRQChr16g0510531
- HanXRQChr16g0512251
- HanXRQChr16g0521621
- HanXRQChr16g0526971
- HanXRQChr16g0529521
- HanXRQChr16g0530831
- HanXRQChr17g0538101
- HanXRQChr17g0546001
- HanXRQChr17g0551411
- HanXRQChr17g0558491
- HanXRQChr17g0562461
- HanXRQChr17g0566611

Multi-process regulation > calcium-dependent signalling > SnRK2-interacting calcium sensor activities (6):
- HanXRQChr17g0555191
- HanXRQChr16g0508281
- HanXRQChr04g0126801
- HanXRQChr12g0366701
- HanXRQChr12g0366711
- HanXRQChr10g0292371

Multi-process regulation > calcium-dependent signalling > calcium sensor and kinase (CPK) (46):
- HanXRQChr01g0009221
- HanXRQChr01g0017851
- HanXRQChr01g0025841
- HanXRQChr01g0026201
- HanXRQChr01g0028931
- HanXRQChr02g0052311
- HanXRQChr02g0052911
- HanXRQChr02g0058041
- HanXRQChr03g0068541
- HanXRQChr03g0090321
- HanXRQChr03g0090731
- HanXRQChr05g0129521
- HanXRQChr05g0132041
- HanXRQChr05g0134341
- HanXRQChr05g0146201
- HanXRQChr06g0182521
- HanXRQChr07g0188721
- HanXRQChr07g0194401
- HanXRQChr07g0194471
- HanXRQChr07g0196521
- HanXRQChr07g0196621
- HanXRQChr08g0233411
- HanXRQChr09g0256721
- HanXRQChr09g0260351
- HanXRQChr09g0271221
- HanXRQChr10g0293861
- HanXRQChr10g0300091
- HanXRQChr11g0321571
- HanXRQChr11g0337221
- HanXRQChr11g0347711
- HanXRQChr12g0366731
- HanXRQChr13g0386781
- HanXRQChr13g0390741
- HanXRQChr13g0398681
- HanXRQChr13g0414651
- HanXRQChr13g0418391
- HanXRQChr14g0432211
- HanXRQChr14g0453221
- HanXRQChr15g0464081
- HanXRQChr15g0470631
- HanXRQChr15g0479821
- HanXRQChr15g0490071
- HanXRQChr16g0503291
- HanXRQChr16g0510531
- HanXRQChr16g0515141
- HanXRQChr16g0531441

Multi-process regulation > calcium-dependent signalling > calcium sensor and kinase (CCaMK) (1):
- HanXRQChr09g0258271

Multi-process regulation > calcium-dependent signalling > CBL-CIPK calcium sensor and kinase complex (48):
- HanXRQChr01g0000011
- HanXRQChr01g0013291
- HanXRQChr01g0013331
- HanXRQChr03g0064851
- HanXRQChr03g0079071
- HanXRQChr03g0084851
- HanXRQChr03g0089641
- HanXRQChr03g0092571
- HanXRQChr04g0099591
- HanXRQChr04g0100511
- HanXRQChr04g0114021
- HanXRQChr04g0116131
- HanXRQChr04g0116141
- HanXRQChr04g0116601
- HanXRQChr04g0120571
- HanXRQChr05g0139941
- HanXRQChr05g0148661
- HanXRQChr05g0149251
- HanXRQChr06g0166401
- HanXRQChr06g0167111
- HanXRQChr06g0180471
- HanXRQChr07g0200631
- HanXRQChr08g0228331
- HanXRQChr08g0232681
- HanXRQChr09g0243491
- HanXRQChr09g0252931
- HanXRQChr10g0298241
- HanXRQChr10g0312171
- HanXRQChr10g0312181
- HanXRQChr11g0336721
- HanXRQChr11g0338351
- HanXRQChr11g0348511
- HanXRQChr12g0363761
- HanXRQChr12g0366001
- HanXRQChr13g0392611
- HanXRQChr13g0408451
- HanXRQChr13g0410731
- HanXRQChr13g0411571
- HanXRQChr13g0419121
- HanXRQChr13g0424621
- HanXRQChr14g0431981
- HanXRQChr14g0432101
- HanXRQChr15g0481991
- HanXRQChr15g0493801
- HanXRQChr16g0510361
- HanXRQChr16g0518301
- HanXRQChr16g0518311
- HanXRQChr17g0563161
